Glycosphingolipid biosynthesis - ganglio series in Schistosoma mansoni
Subsystem of Path2Models BMID000000140991, a genome-scale metabolic model of Schistosoma mansoni. It holds 4 reactions and 2 genes.
The model assigns no subsystems; reactions are grouped by the KEGG pathway of their KEGG reaction, so a group may be only a fragment of its pathway. Arrows are two-way because the pipeline did not curate directions.

1. D-Galactosyl-N-acetyl-D-galactosaminyl-(N-acetylneuraminyl)-D- galactosyl-D-glucosylceramide galactohydrolase (MNXR59685_i), EC 3.2.1.23
   beta-D-galactosyl-(1->3)-beta-D-N-acetyl-galactosaminyl-(1->4)-[alpha-N-acetylneuraminyl-(2->3)]-beta-D-galactosyl-(1->4)-beta-D-glucosyl-(1<->1')-ceramide + H2O <-> D-galactopyranose + beta-D-GalNAc-(1->4)-[alpha-Neu5Ac-(2->3)]-beta-D-Gal-(1->4)-beta-D-Glc-(1<->1')-Cer  (intracellular)
   Genes: Smp_011990

2. N-Acetyl-D-galactosaminyl-(N-acetylneuraminyl)-D-galactosyl-D- glucosylceramide N-acetylhexosaminohydrolase (MNXR59672_i), EC 3.2.1.52
   H2O + beta-D-GalNAc-(1->4)-[alpha-Neu5Ac-(2->3)]-beta-D-Gal-(1->4)-beta-D-Glc-(1<->1')-Cer <-> N-acetyl-D-galactosamine + alpha-N-acetylneuraminyl-(2->3)-alpha-D-galactosyl-(1->4)-beta-D-glucosyl-(1<->1)-ceramide  (intracellular)
   Genes: Smp_053900

3. (N-Acetylneuraminyl)-galactosylglucosylceramide N-acetylgalactosaminyltransferase (MNXR56880_i), EC 2.4.1.165, 2.4.1.92
   H(+) + UDP + beta-D-GalNAc-(1->4)-[alpha-Neu5Ac-(2->3)]-beta-D-Gal-(1->4)-beta-D-Glc-(1<->1')-Cer <-> UDP-N-acetyl-alpha-D-galactosamine + alpha-N-acetylneuraminyl-(2->3)-alpha-D-galactosyl-(1->4)-beta-D-glucosyl-(1<->1)-ceramide  (intracellular)
   Genes: Smp_053900

4. UDPgalactose:N-acetyl-D-galactosaminyl-(N-acetylneuraminyl)-D-galactosyl-D-glucosyl-N-acylsphingosine beta-1,3-D-galactosyltransferase (MNXR59683_i), EC 2.4.1.62
   H(+) + beta-D-galactosyl-(1->3)-beta-D-N-acetyl-galactosaminyl-(1->4)-[alpha-N-acetylneuraminyl-(2->3)]-beta-D-galactosyl-(1->4)-beta-D-glucosyl-(1<->1')-ceramide + UDP <-> UDP-alpha-D-galactose + beta-D-GalNAc-(1->4)-[alpha-Neu5Ac-(2->3)]-beta-D-Gal-(1->4)-beta-D-Glc-(1<->1')-Cer  (intracellular)
   Genes: Smp_011990

Genes: Smp_011990, Smp_053900